Reactions with no subsystem in Kluyveromyces marxianus (part 1 of 17)
Subsystem of ecModel_batch_curated (Yeast-Species-GEMs, ec_Kluyveromyces_marxianus_GEM), a genome-scale metabolic model of Kluyveromyces marxianus. It holds 3332 reactions and 596 genes.

1. 4-aminobenzoate synthase, EC 4.1.3.38
   4-amino-4-deoxychorismate -> 4-aminobenzoate + H+ + pyruvate  (cytoplasm)
   Genes: ABZ2 [W0T4W9_KLUMD]

2. 4-aminobenzoate transport
   4-aminobenzoate [cytoplasm] -> 4-aminobenzoate [extracellular]

3. 4-aminobenzoate transport (reversible)
   4-aminobenzoate [extracellular] -> 4-aminobenzoate [cytoplasm]

4. 4-aminobenzoate transport
   4-aminobenzoate [cytoplasm] -> 4-aminobenzoate [mitochondrion]

5. 4-aminobenzoate transport (reversible)
   4-aminobenzoate [mitochondrion] -> 4-aminobenzoate [cytoplasm]

6. pyruvate transport
   H+ [cytoplasm] + pyruvate [cytoplasm] -> H+ [mitochondrion] + pyruvate [mitochondrion]
   Genes: (MPC1 [W0TFR0_KLUMD] and MPC3 [W0T3I9_KLUMD]) or (MPC1 [W0TFR0_KLUMD] and MPC2 [YHR162W])

7. D-lactate/pyruvate antiport
   (R)-lactate [cytoplasm] + pyruvate [mitochondrion] -> (R)-lactate [mitochondrion] + pyruvate [cytoplasm]

8. D-lactate/pyruvate antiport (reversible)
   (R)-lactate [mitochondrion] + pyruvate [cytoplasm] -> (R)-lactate [cytoplasm] + pyruvate [mitochondrion]

9. D-lactate transport
   (R)-lactate [cytoplasm] + H+ [cytoplasm] -> (R)-lactate [mitochondrion] + H+ [mitochondrion]

10. (R)-lactate hydro-lyase, EC 4.2.1.130
   (R)-lactate + H+ -> H2O + methylglyoxal  (cytoplasm)
   Genes: HSP31 [YDR533C] or SNO4 [YMR322C] or HSP33 [YOR391C] or HSP32 [W0TG62_KLUMD]

11. (R)-lactate hydro-lyase (reversible), EC 4.2.1.130
   H2O + methylglyoxal -> (R)-lactate + H+  (cytoplasm)
   Genes: HSP31 [YDR533C] or SNO4 [YMR322C] or HSP33 [YOR391C] or HSP32 [W0TG62_KLUMD]

12. D-lactate transport (reversible)
   (R)-lactate [cytoplasm] + H+ [cytoplasm] -> (R)-lactate [extracellular] + H+ [extracellular]
   Genes: JEN1 [W0TGY6_KLUMD]

13. D-lactate transport
   (R)-lactate [extracellular] + H+ [extracellular] -> (R)-lactate [cytoplasm] + H+ [cytoplasm]
   Genes: JEN1 [W0TGY6_KLUMD]

14. pyruvate:pyruvate acetaldehydetransferase (decarboxylating); (S)-2-acetolactate pyruvate-lyase (carboxylating), EC 2.2.1.6
   H+ + 2 pyruvate -> CO2 + (2S)-2-acetolactate  (cytoplasm)

15. (R)-2,3-dihydroxy-3-methylbutanoate:NADP+ oxidoreductase (isomerizing) (reversible), EC 1.1.1.383, 1.1.1.86
   H+ + NADPH + (2S)-2-acetolactate -> NADP(+) + (R)-2,3-dihydroxy-3-methylbutanoate  (cytoplasm)

16. D-arabinose 1-dehydrogenase (NADP), EC 1.1.1.117
   D-arabinose + NADP(+) -> D-arabinono-1,4-lactone + H+ + NADPH  (cytoplasm)
   Genes: ARA1 [YBR149W]

17. D-arabinono-1,4-lactone oxidase, EC 1.1.3.37
   D-arabinono-1,4-lactone + oxygen -> dehydro-D-arabinono-1,4-lactone + hydrogen peroxide  (cytoplasm)
   Genes: ALO1 [W0TIY0_KLUMD]

18. D-arabinono-1,4-lactone oxidase (reversible), EC 1.1.3.37
   dehydro-D-arabinono-1,4-lactone + hydrogen peroxide -> D-arabinono-1,4-lactone + oxygen  (cytoplasm)
   Genes: ALO1 [W0TIY0_KLUMD]

19. NADP(+) transport
   NADP(+) [cytoplasm] -> NADP(+) [endoplasmic reticulum]

20. NADP(+) transport (reversible)
   NADP(+) [endoplasmic reticulum] -> NADP(+) [cytoplasm]

21. NADP(+) transport, cytoplasm-ER membrane
   NADP(+) [cytoplasm] -> NADP(+) [endoplasmic reticulum membrane]

22. NADP(+) transport, cytoplasm-ER membrane (reversible)
   NADP(+) [endoplasmic reticulum membrane] -> NADP(+) [cytoplasm]

23. NADP(+) transport, cytoplasm-lipid particle
   NADP(+) [cytoplasm] -> NADP(+) [lipid particle]

24. NADP(+) transport, cytoplasm-lipid particle (reversible)
   NADP(+) [lipid particle] -> NADP(+) [cytoplasm]

25. Benzil reductase ((S)-benzoin forming) IRC24 (EC 1.1.1.320) (Increased recombination centers protein 24)
   NADP(+) + (S)-benzoin -> H+ + NADPH + benzil  (cytoplasm)
   Genes: IRC24 [W0TBK2_KLUMD]

26. Benzil reductase ((S)-benzoin forming) IRC24 (EC 1.1.1.320) (Increased recombination centers protein 24) (reversible)
   H+ + NADPH + benzil -> NADP(+) + (S)-benzoin  (cytoplasm)
   Genes: IRC24 [W0TBK2_KLUMD]

27. 4-Aminobutyraldehyde:NAD+ oxidoreductase, EC 1.2.1.3
   4-aminobutanal + H2O + NADP(+) -> gamma-aminobutyrate + 2 H+ + NADPH  (cytoplasm)
   Genes: HFD1 [W0T710_KLUMD]

28. 4-aminobutyrate transport
   gamma-aminobutyrate [cytoplasm] -> gamma-aminobutyrate [mitochondrion]

29. 4-aminobutyrate transport (reversible)
   gamma-aminobutyrate [mitochondrion] -> gamma-aminobutyrate [cytoplasm]

30. 4-aminobutanoate:pyruvate aminotransferase, EC 2.6.1.96
   gamma-aminobutyrate + pyruvate -> L-alanine + succinic semialdehyde  (cytoplasm)
   Genes: W0T7E3_KLUMD

31. 8-amino-7-oxononanoate synthase
   L-alanine + pimeloyl-CoA -> 8-amino-7-oxononanoate + CO2 + CoA + 4 H+  (cytoplasm)
   Genes: YAR069W-A or YHR214W-F

32. 8-Amino-7-oxononanoate transport (reversible)
   8-amino-7-oxononanoate [cytoplasm] + H+ [cytoplasm] -> 8-amino-7-oxononanoate [extracellular] + H+ [extracellular]
   Genes: BIO5 [Kluyveromyces_marxianus@Seq_925]

33. 8-Amino-7-oxononanoate transport
   8-amino-7-oxononanoate [extracellular] + H+ [extracellular] -> 8-amino-7-oxononanoate [cytoplasm] + H+ [cytoplasm]
   Genes: BIO5 [Kluyveromyces_marxianus@Seq_925]

34. L-Alanine:2-oxoglutarate aminotransferase, EC 2.6.1.2
   2-oxoglutarate + L-alanine -> L-glutamate + pyruvate  (cytoplasm)
   Genes: ALT2 [YDR111C]

35. aspartate-glutamate transporter
   L-aspartate [mitochondrion] + L-glutamate [cytoplasm] -> L-aspartate [cytoplasm] + L-glutamate [mitochondrion]
   Genes: AGC1 [W0TFW2_KLUMD]

36. aspartate-glutamate transporter
   L-aspartate [cytoplasm] + L-glutamate [peroxisome] -> L-aspartate [peroxisome] + L-glutamate [cytoplasm]

37. aspartate-glutamate transporter (reversible)
   L-aspartate [peroxisome] + L-glutamate [cytoplasm] -> L-aspartate [cytoplasm] + L-glutamate [peroxisome]

38. L-aspartate transport (reversible)
   H+ [cytoplasm] + L-aspartate [cytoplasm] -> H+ [extracellular] + L-aspartate [extracellular]
   Genes: GAP1 [YKR039W] or DIP5 [W0TDE1_KLUMD]

39. L-aspartate transport
   H+ [extracellular] + L-aspartate [extracellular] -> H+ [cytoplasm] + L-aspartate [cytoplasm]
   Genes: GAP1 [YKR039W] or DIP5 [W0TDE1_KLUMD]

40. L-glutamate transport
   L-glutamate [cytoplasm] -> L-glutamate [mitochondrion]
   Genes: AGC1 [W0TFW2_KLUMD]

41. L-glutamate transport
   L-glutamate [cytoplasm] -> L-glutamate [nucleus]

42. L-glutamate transport (reversible)
   L-glutamate [nucleus] -> L-glutamate [cytoplasm]

43. 2-aminobutanoate:2-oxoglutarate aminotransferase, EC 2.6.1.42
   2-oxobutanoate + L-glutamate -> 2-oxoglutarate + 2-aminobutanoate  (cytoplasm)

44. taurine dioxygenase, EC 1.14.11.-
   2-oxoglutarate + oxygen + taurine -> aminoacetaldehyde + CO2 + H+ + succinate + sulphite  (cytoplasm)
   Genes: JLP1 [W0TCW2_KLUMD]

45. succinate-fumarate transport
   fumarate [mitochondrion] + succinate [cytoplasm] -> fumarate [cytoplasm] + succinate [mitochondrion]
   Genes: SFC1 [W0THF0_KLUMD]

46. soluble fumarate reductase, EC 1.3.1.6
   FADH2 + fumarate -> FAD + succinate  (cytoplasm)
   Genes: FRD1 [YEL047C]

47. soluble fumarate reductase (reversible), EC 1.3.1.6
   FAD + succinate -> FADH2 + fumarate  (cytoplasm)
   Genes: FRD1 [YEL047C]

48. fumarate reductase (FMN), EC 1.3.1.6
   FMNH2 + fumarate -> FMN + succinate  (cytoplasm)
   Genes: FRD1 [YEL047C]

49. riboflavin-5-phosphate phosphohydrolase, EC 3.1.3.2
   FMN + H2O -> phosphate + riboflavin  (cytoplasm)
   Genes: DIA3 [Kluyveromyces_marxianus@Seq_395]

50. riboflavin transport
   riboflavin [cytoplasm] -> riboflavin [mitochondrion]

51. cofactor pseudoreaction
   0.00019 CoA + 0.00099 riboflavin -> cofactor  (cytoplasm)

52. biomass pseudoreaction
   79.1968 ATP + 79.1968 H2O + lipid + protein + carbohydrate + RNA + DNA + cofactor + ion -> 79.1968 ADP + biomass + 79.1968 H+ + 79.1968 phosphate  (cytoplasm)

53. riboflavin-5-phosphate phosphohydrolase (reversible), EC 3.1.3.2
   phosphate + riboflavin -> FMN + H2O  (cytoplasm)
   Genes: DIA3 [Kluyveromyces_marxianus@Seq_395]

54. fumarate reductase (FMN) (reversible), EC 1.3.1.6
   FMN + succinate -> FMNH2 + fumarate  (cytoplasm)
   Genes: FRD1 [YEL047C]

55. ethylnitronate:oxygen 2-oxidoreductase (nitrite-forming), EC 1.13.12.16
   FMNH2 + oxygen + Ethylnitronate -> acetaldehyde + FMN + 2 H+ + H2O + Nitrite  (cytoplasm)
   Genes: YJR149W [W0TCS7_KLUMD]

56. acetaldehyde transport (reversible)
   acetaldehyde [cytoplasm] -> acetaldehyde [mitochondrion]

57. acetaldehyde transport
   acetaldehyde [mitochondrion] -> acetaldehyde [cytoplasm]

58. acetaldehyde transport (reversible)
   acetaldehyde [cytoplasm] -> acetaldehyde [extracellular]

59. acetaldehyde transport
   acetaldehyde [extracellular] -> acetaldehyde [cytoplasm]

60. ethylnitronate:oxygen 2-oxidoreductase (nitrite-forming) (reversible), EC 1.13.12.16
   acetaldehyde + FMN + 2 H+ + H2O + Nitrite -> FMNH2 + oxygen + Ethylnitronate  (cytoplasm)
   Genes: YJR149W [W0TCS7_KLUMD]

61. FMNH2-dependent alkanesulfonate monooxygenase, EC 1.14.14.5
   FMNH2 + oxygen + 2-hydroxyethane-1-sulfonate -> FMN + glycolaldehyde + H+ + H2O + sulphite  (cytoplasm)

62. glycoaldehyde transport
   glycolaldehyde [cytoplasm] -> glycolaldehyde [mitochondrion]

63. glycoaldehyde transport (reversible)
   glycolaldehyde [mitochondrion] -> glycolaldehyde [cytoplasm]

64. glycoaldehyde transport (reversible)
   glycolaldehyde [cytoplasm] -> glycolaldehyde [extracellular]

65. glycoaldehyde transport
   glycolaldehyde [extracellular] -> glycolaldehyde [cytoplasm]

66. sulfite transport
   sulphite [cytoplasm] -> sulphite [extracellular]
   Genes: SSU1 [W0T4T7_KLUMD]

67. sulphite transport
   sulphite [cytoplasm] -> sulphite [mitochondrion]

68. thiosulfate:cyanide sulfurtranserase (reversible), EC 2.8.1.1, 2.8.1.-
   H+ + sulphite + thiocyanate -> hydrogen cyanide + thiosulfate  (mitochondrion)
   Genes: RDL1 [YOR285W]

69. thiosulfate:cyanide sulfurtranserase, EC 2.8.1.1, 2.8.1.-
   hydrogen cyanide + thiosulfate -> H+ + sulphite + thiocyanate  (mitochondrion)
   Genes: RDL1 [YOR285W]

70. sulphite transport (reversible)
   sulphite [mitochondrion] -> sulphite [cytoplasm]

71. thiosulfate transport (reversible)
   thiosulfate [mitochondrion] -> thiosulfate [cytoplasm]

72. thiosulfate transport
   thiosulfate [cytoplasm] -> thiosulfate [mitochondrion]

73. thiosulfate:ferricytochrome-c oxidoreductase (reversible), EC 1.8.2.2
   2 ferrocytochrome c [mitochondrion] + 2 thiosulfate [cytoplasm] -> 2 ferricytochrome c [mitochondrion] + tetrathionate [cytoplasm]

74. thiosulfate:ferricytochrome-c oxidoreductase, EC 1.8.2.2
   2 ferricytochrome c [mitochondrion] + tetrathionate [cytoplasm] -> 2 ferrocytochrome c [mitochondrion] + 2 thiosulfate [cytoplasm]

75. ferrocytochrome-c:oxygen oxidoreductase, EC 1.9.3.1
   ferrocytochrome c [mitochondrion] + 1.266 H+ [mitochondrion] + 0.25 oxygen [mitochondrion] -> ferricytochrome c [mitochondrion] + 0.633 H+ [cytoplasm] + 0.5 H2O [mitochondrion]

76. ubiquinol:ferricytochrome c reductase, EC 1.10.2.2
   2 ferricytochrome c [mitochondrion] + 1.266 H+ [mitochondrion] + ubiquinol-6 [mitochondrion] -> 2 ferrocytochrome c [mitochondrion] + 2.532 H+ [cytoplasm] + ubiquinone-6 [mitochondrion]

77. thiosulfate transport (reversible)
   thiosulfate [cytoplasm] -> thiosulfate [extracellular]

78. thiosulfate transport
   thiosulfate [extracellular] -> thiosulfate [cytoplasm]

79. etrathionate transport via diffusion (reversible)
   tetrathionate [cytoplasm] -> tetrathionate [extracellular]

80. etrathionate transport via diffusion
   tetrathionate [extracellular] -> tetrathionate [cytoplasm]

81. 2-deoxy-D-ribose-5-phosphate acetaldehyde-lyase (D-glyceraldehyde-3-phosphate-forming) (reversible), EC 4.1.2.4
   acetaldehyde + glyceraldehyde 3-phosphate -> 2-deoxy-D-ribose 5-phosphate  (cytoplasm)

82. 2-deoxy-D-ribose-5-phosphate acetaldehyde-lyase (D-glyceraldehyde-3-phosphate-forming), EC 4.1.2.4
   2-deoxy-D-ribose 5-phosphate -> acetaldehyde + glyceraldehyde 3-phosphate  (cytoplasm)

83. D-ribose 5-phosphate,D-glyceraldehyde 3-phosphate pyridoxal 5-phosphate-lyase (glutamine-hydrolyzing), EC 4.3.3.6, 3.5.1.2
   glyceraldehyde 3-phosphate + L-glutamine + aldehydo-D-ribose 5-phosphate -> H+ + 3 H2O + L-glutamate + phosphate + pyridoxal 5'-phosphate  (cytoplasm)
   Genes: SNO3 [YFL060C] or SNO2 [YNL334C]

84. L-glutamate transport (reversible)
   H+ [cytoplasm] + L-glutamate [cytoplasm] -> H+ [extracellular] + L-glutamate [extracellular]
   Genes: AGP1 [YCL025C] or GAP1 [YKR039W] or DIP5 [W0TDE1_KLUMD]

85. L-glutamate transport
   H+ [extracellular] + L-glutamate [extracellular] -> H+ [cytoplasm] + L-glutamate [cytoplasm]
   Genes: AGP1 [YCL025C] or GAP1 [YKR039W] or DIP5 [W0TDE1_KLUMD]

86. D-ribose 5-phosphate,D-glyceraldehyde 3-phosphate pyridoxal 5-phosphate-lyase (glutamine-hydrolyzing) (reversible), EC 4.3.3.6, 3.5.1.2
   H+ + 3 H2O + L-glutamate + phosphate + pyridoxal 5'-phosphate -> glyceraldehyde 3-phosphate + L-glutamine + aldehydo-D-ribose 5-phosphate  (cytoplasm)
   Genes: SNO3 [YFL060C] or SNO2 [YNL334C]

87. D-ribulose 5-phosphate,D-glyceraldehyde 3-phosphate pyridoxal 5-phosphate-lyase, EC 4.3.3.6, 3.5.1.2
   D-ribulose 5-phosphate + glyceraldehyde 3-phosphate + L-glutamine -> H+ + 3 H2O + L-glutamate + phosphate + pyridoxal 5'-phosphate  (cytoplasm)
   Genes: SNZ3 [YFL059W] or SNZ2 [W0TD37_KLUMD]

88. D-ribulose 5-phosphate,D-glyceraldehyde 3-phosphate pyridoxal 5-phosphate-lyase (reversible), EC 4.3.3.6, 3.5.1.2
   H+ + 3 H2O + L-glutamate + phosphate + pyridoxal 5'-phosphate -> D-ribulose 5-phosphate + glyceraldehyde 3-phosphate + L-glutamine  (cytoplasm)
   Genes: SNZ3 [YFL059W] or SNZ2 [W0TD37_KLUMD]

89. glutaminase
   H2O + L-glutamine -> ammonium + L-glutamate  (cytoplasm)
   Genes: SNO3 [YFL060C] or SNO2 [YNL334C]

90. L-Alanine:2-oxoglutarate aminotransferase (reversible), EC 2.6.1.2
   L-glutamate + pyruvate -> 2-oxoglutarate + L-alanine  (cytoplasm)
   Genes: ALT2 [YDR111C]

91. 2-oxoadipate and 2-oxoglutarate transport
   2-oxoadipic acid [mitochondrion] + 2-oxoglutarate [cytoplasm] -> 2-oxoadipic acid [cytoplasm] + 2-oxoglutarate [mitochondrion]
   Genes: ODC2 [YOR222W] or ODC1 [W0T867_KLUMD]

92. 2-oxoadipate and 2-oxoglutarate transport (reversible)
   2-oxoadipic acid [cytoplasm] + 2-oxoglutarate [mitochondrion] -> 2-oxoadipic acid [mitochondrion] + 2-oxoglutarate [cytoplasm]
   Genes: ODC2 [YOR222W] or ODC1 [W0T867_KLUMD]

93. AKG transporter, mitochonrial
   2-oxoglutarate [cytoplasm] + citrate [mitochondrion] -> 2-oxoglutarate [mitochondrion] + citrate [cytoplasm]
   Genes: YHM2 [W0T581_KLUMD]

94. oxoglutarate/malate exchange
   (S)-malate [cytoplasm] + 2-oxoglutarate [mitochondrion] -> (S)-malate [mitochondrion] + 2-oxoglutarate [cytoplasm]
   Genes: ODC2 [YOR222W] or ODC1 [W0T867_KLUMD]

95. citrate transport
   (S)-malate [mitochondrion] + citrate [cytoplasm] -> (S)-malate [cytoplasm] + citrate [mitochondrion]
   Genes: CTP1 [W0TE31_KLUMD]

96. citrate/malate antiport
   (S)-malate [cytoplasm] + citrate [peroxisome] -> (S)-malate [peroxisome] + citrate [cytoplasm]

97. malate/oxaloacetate shuttle
   (S)-malate [peroxisome] + oxaloacetate [cytoplasm] -> (S)-malate [cytoplasm] + oxaloacetate [peroxisome]

98. citrate transport (reversible)
   (S)-malate [cytoplasm] + citrate [mitochondrion] -> (S)-malate [mitochondrion] + citrate [cytoplasm]
   Genes: CTP1 [W0TE31_KLUMD]

99. citrate transport
   citrate [cytoplasm] + phosphoenolpyruvate [mitochondrion] -> citrate [mitochondrion] + phosphoenolpyruvate [cytoplasm]
   Genes: CTP1 [W0TE31_KLUMD]

100. citrate transport (reversible)
   citrate [mitochondrion] + phosphoenolpyruvate [cytoplasm] -> citrate [cytoplasm] + phosphoenolpyruvate [mitochondrion]
   Genes: CTP1 [W0TE31_KLUMD]

101. citrate transport
   citrate [cytoplasm] + isocitrate [mitochondrion] -> citrate [mitochondrion] + isocitrate [cytoplasm]
   Genes: CTP1 [W0TE31_KLUMD]

102. citrate transport (reversible)
   citrate [mitochondrion] + isocitrate [cytoplasm] -> citrate [cytoplasm] + isocitrate [mitochondrion]
   Genes: CTP1 [W0TE31_KLUMD]

103. citrate/isocitrate antiport
   citrate [cytoplasm] + isocitrate [peroxisome] -> citrate [peroxisome] + isocitrate [cytoplasm]

104. citrate/isocitrate antiport (reversible)
   citrate [peroxisome] + isocitrate [cytoplasm] -> citrate [cytoplasm] + isocitrate [peroxisome]

105. AKG transporter, mitochonrial (reversible)
   2-oxoglutarate [mitochondrion] + citrate [cytoplasm] -> 2-oxoglutarate [cytoplasm] + citrate [mitochondrion]
   Genes: YHM2 [W0T581_KLUMD]

106. 2-oxoglutarate transport
   2-oxoglutarate [cytoplasm] -> 2-oxoglutarate [nucleus]

107. 2-oxoglutarate transport (reversible)
   2-oxoglutarate [nucleus] -> 2-oxoglutarate [cytoplasm]

108. AKG transporter, peroxisome
   2-oxoglutarate [cytoplasm] -> 2-oxoglutarate [peroxisome]

109. AKG transporter, peroxisome (reversible)
   2-oxoglutarate [peroxisome] -> 2-oxoglutarate [cytoplasm]

110. alpha-ketoglutarate/malate transporter
   (S)-malate [extracellular] + 2-oxoglutarate [cytoplasm] -> (S)-malate [cytoplasm] + 2-oxoglutarate [extracellular]

111. alpha-ketoglutarate/malate transporter (reversible)
   (S)-malate [cytoplasm] + 2-oxoglutarate [extracellular] -> (S)-malate [extracellular] + 2-oxoglutarate [cytoplasm]

112. L-malate transport
   (S)-malate [extracellular] -> (S)-malate [cytoplasm]

113. L-malate transport (reversible)
   (S)-malate [cytoplasm] -> (S)-malate [extracellular]

114. malate/oxaloacetate shuttle (reversible)
   (S)-malate [cytoplasm] + oxaloacetate [peroxisome] -> (S)-malate [peroxisome] + oxaloacetate [cytoplasm]

115. citrate/malate antiport (reversible)
   (S)-malate [peroxisome] + citrate [cytoplasm] -> (S)-malate [cytoplasm] + citrate [peroxisome]

116. oxaloacetate transport
   H+ [cytoplasm] + oxaloacetate [cytoplasm] -> H+ [mitochondrion] + oxaloacetate [mitochondrion]
   Genes: OAC1 [W0T8M5_KLUMD]

117. oxaloacetate transport
   oxaloacetate [cytoplasm] -> oxaloacetate [extracellular]

118. oxaloacetate transport (reversible)
   oxaloacetate [extracellular] -> oxaloacetate [cytoplasm]

119. oxaloacetate carboxy-lyase (pyruvate-forming), EC 4.1.3.17, 4.1.1.3
   H+ + oxaloacetate -> CO2 + pyruvate  (cytoplasm)
   Genes: YER010C [W0TFZ2_KLUMD]

120. pyruvate transport (reversible)
   H+ [cytoplasm] + pyruvate [cytoplasm] -> H+ [extracellular] + pyruvate [extracellular]
   Genes: JEN1 [W0TGY6_KLUMD]

121. pyruvate transport
   H+ [extracellular] + pyruvate [extracellular] -> H+ [cytoplasm] + pyruvate [cytoplasm]
   Genes: JEN1 [W0TGY6_KLUMD]

122. 4-hydroxy-4-methyl-2-oxoglutarate pyruvate-lyase (pyruvate-forming) (reversible), EC 4.1.3.17, 4.1.1.3
   2 pyruvate -> 4-hydroxy-4-methyl-2-oxoglutarate  (cytoplasm)
   Genes: YER010C [W0TFZ2_KLUMD]

123. 4-hydroxy-4-methyl-2-oxoglutarate pyruvate-lyase (pyruvate-forming), EC 4.1.3.17, 4.1.1.3
   4-hydroxy-4-methyl-2-oxoglutarate -> 2 pyruvate  (cytoplasm)
   Genes: YER010C [W0TFZ2_KLUMD]

124. D-serine ammonia-lyase (reversible), EC 4.3.1.18
   ammonium + pyruvate -> D-Serine  (cytoplasm)
   Genes: DSD1 [W0T791_KLUMD]

125. D-serine ammonia-lyase, EC 4.3.1.18
   D-Serine -> ammonium + pyruvate  (cytoplasm)
   Genes: DSD1 [W0T791_KLUMD]

126. D-O-Phosphoserine phosphohydrolase (reversible), EC 3.1.3.3
   phosphate + D-Serine -> H2O + O-phosphonatooxy-D-serine(2-)  (cytoplasm)

127. D-O-Phosphoserine phosphohydrolase, EC 3.1.3.3
   H2O + O-phosphonatooxy-D-serine(2-) -> phosphate + D-Serine  (cytoplasm)

128. D-O-Phosphoserine transport in/out via proton symport (reversible)
   H+ [cytoplasm] + O-phosphonatooxy-D-serine(2-) [cytoplasm] -> H+ [extracellular] + O-phosphonatooxy-D-serine(2-) [extracellular]

129. D-O-Phosphoserine transport in/out via proton symport
   H+ [extracellular] + O-phosphonatooxy-D-serine(2-) [extracellular] -> H+ [cytoplasm] + O-phosphonatooxy-D-serine(2-) [cytoplasm]

130. 3-oxalomalate glyoxylate-lyase (oxaloacetate-forming) (reversible), EC 4.1.3.13
   glyoxylate + oxaloacetate -> 3-oxalomalate(3-)  (cytoplasm)

131. 3-oxalomalate glyoxylate-lyase (oxaloacetate-forming), EC 4.1.3.13
   3-oxalomalate(3-) -> glyoxylate + oxaloacetate  (cytoplasm)

132. glyoxylate transport
   glyoxylate [cytoplasm] -> glyoxylate [extracellular]
   Genes: AQR1 [W0TI42_KLUMD]

133. glyoxylate transport (reversible)
   glyoxylate [extracellular] -> glyoxylate [cytoplasm]
   Genes: AQR1 [W0TI42_KLUMD]

134. glyoxylate transport
   glyoxylate [cytoplasm] -> glyoxylate [peroxisome]

135. glyoxylate transport (reversible)
   glyoxylate [peroxisome] -> glyoxylate [cytoplasm]

136. malate/beta-methylmalate synthase, EC 2.3.3.-
   glyoxylate + H2O + propionyl-CoA -> CoA + H+ + (2R,3S)-3-methylmalate  (cytoplasm)

137. (2R,3S)-3-methylmalate:NAD+ oxidoreductase, EC 1.1.1.-, 1.1.1.85
   NAD + (2R,3S)-3-methylmalate -> 2-oxobutanoate + CO2 + NADH  (cytoplasm)

138. 2-oxobutanoate transporter
   2-oxobutanoate [cytoplasm] -> 2-oxobutanoate [mitochondrion]

139. 2-oxobutanoate transporter (reversible)
   2-oxobutanoate [mitochondrion] -> 2-oxobutanoate [cytoplasm]

140. O-Succinyl-L-homoserine succinate-lyase (deaminating; 2-oxobutanoate-forming) (reversible), EC 2.5.1.48
   2-oxobutanoate + ammonium + H+ + succinate -> H2O + O-succinyl-L-homoserine  (cytoplasm)
   Genes: YLL058W or YML082W [W0TEK2_KLUMD]

141. O-Succinyl-L-homoserine succinate-lyase (deaminating; 2-oxobutanoate-forming), EC 2.5.1.48
   H2O + O-succinyl-L-homoserine -> 2-oxobutanoate + ammonium + H+ + succinate  (cytoplasm)
   Genes: YLL058W or YML082W [W0TEK2_KLUMD]

142. succinate transport (reversible)
   succinate [cytoplasm] -> succinate [extracellular]

143. succinate transport
   succinate [extracellular] -> succinate [cytoplasm]

144. O4-succinyl-L-homoserine:hydrogen sulfide S-(3-amino-3-carboxypropyl)transferase; O-succinyl-L-homoserine succinate-lyase (adding hydrogen sulfide) (reversible), EC 2.5.1.-, 2.5.1.48
   L-homocysteine + succinate -> hydrogen sulfide + O-succinyl-L-homoserine  (cytoplasm)
   Genes: STR2 [YJR130C] or YLL058W or YML082W [W0TEK2_KLUMD]

145. Hydrogen sulfide oxidation
   hydrogen sulfide + 2 oxygen -> H+ + sulphate  (cytoplasm)

146. Putative sulfate transporter YPR003C
   sulphate [cytoplasm] -> sulphate [endoplasmic reticulum]
   Genes: YPR003C [W0TJF7_KLUMD]

147. Putative sulfate transporter YPR003C (reversible)
   sulphate [endoplasmic reticulum] -> sulphate [cytoplasm]
   Genes: YPR003C [W0TJF7_KLUMD]

148. ion pseudoreaction
   3.04e-05 iron(2+) + 0.00363 potassium + 0.00397 sodium + 0.02 sulphate + 0.00129 chloride + 0.00273 Mn(2+) + 0.000748 Zn(2+) + 0.00124254 Mg(2+) -> ion  (cytoplasm)

149. O4-succinyl-L-homoserine:hydrogen sulfide S-(3-amino-3-carboxypropyl)transferase; O-succinyl-L-homoserine succinate-lyase (adding hydrogen sulfide), EC 2.5.1.-, 2.5.1.48
   hydrogen sulfide + O-succinyl-L-homoserine -> L-homocysteine + succinate  (cytoplasm)
   Genes: STR2 [YJR130C] or YLL058W or YML082W [W0TEK2_KLUMD]

150. hydrogen sulfide transport
   hydrogen sulfide [cytoplasm] -> hydrogen sulfide [mitochondrion]

151. O3-acetyl-L-serine:hydrogen-sulfide 2-amino-2-carboxyethyltransferase; O3-acetyl-L-serine acetate-lyase (adding hydrogen sulfide), EC 2.5.1.47
   O-acetyl-L-serine + hydrogen sulfide -> acetate + L-cysteine  (mitochondrion)
   Genes: MCY1 [W0TB76_KLUMD]

152. O3-acetyl-L-serine:hydrogen-sulfide 2-amino-2-carboxyethyltransferase; O3-acetyl-L-serine acetate-lyase (adding hydrogen sulfide) (reversible), EC 2.5.1.47
   acetate + L-cysteine -> O-acetyl-L-serine + hydrogen sulfide  (mitochondrion)
   Genes: MCY1 [W0TB76_KLUMD]

153. O-acetyl-L-serine transport (reversible)
   O-acetyl-L-serine [mitochondrion] -> O-acetyl-L-serine [cytoplasm]

154. O-acetyl-L-serine transport
   O-acetyl-L-serine [cytoplasm] -> O-acetyl-L-serine [mitochondrion]

155. hydrogen sulfide transport (reversible)
   hydrogen sulfide [mitochondrion] -> hydrogen sulfide [cytoplasm]

156. L-cysteine:sulfur-acceptor sulfurtransferase, EC 2.8.1.7
   (sulfur carrier)-H + L-cysteine -> L-alanine + (sulfur carrier)-SH  (mitochondrion)
   Genes: NFS1 [W0T5Q3_KLUMD]

157. L-alanine transport
   L-alanine [mitochondrion] -> L-alanine [cytoplasm]

158. L-alanine transport in via proton symport
   H+ [cytoplasm] + L-alanine [cytoplasm] -> H+ [vacuole] + L-alanine [vacuole]

159. Vacuolar aminopeptidase 1 (EC 3.4.11.22) (Aminopeptidase yscI) (Leucine aminopeptidase IV) (LAPIV) (Lysosomal aminopeptidase III) (Polypeptidase) (Vacuolar aminopeptidase I) (reversible)
   L-alanine + L-glycine -> H2O + Ala-Gly  (vacuole)
   Genes: APE1 [W0T938_KLUMD]

160. Vacuolar aminopeptidase 1 (EC 3.4.11.22) (Aminopeptidase yscI) (Leucine aminopeptidase IV) (LAPIV) (Lysosomal aminopeptidase III) (Polypeptidase) (Vacuolar aminopeptidase I)
   H2O + Ala-Gly -> L-alanine + L-glycine  (vacuole)
   Genes: APE1 [W0T938_KLUMD]

161. Vacuolar aminopeptidase 1 (EC 3.4.11.22) (Aminopeptidase yscI) (Leucine aminopeptidase IV) (LAPIV) (Lysosomal aminopeptidase III) (Polypeptidase) (Vacuolar aminopeptidase I) (reversible)
   L-leucine + L-alanine -> H2O + Ala-Leu  (vacuole)
   Genes: APE1 [W0T938_KLUMD]

162. Vacuolar aminopeptidase 1 (EC 3.4.11.22) (Aminopeptidase yscI) (Leucine aminopeptidase IV) (LAPIV) (Lysosomal aminopeptidase III) (Polypeptidase) (Vacuolar aminopeptidase I)
   H2O + Ala-Leu -> L-leucine + L-alanine  (vacuole)
   Genes: APE1 [W0T938_KLUMD]

163. L-alanine transport in via proton symport (reversible)
   H+ [vacuole] + L-alanine [vacuole] -> H+ [cytoplasm] + L-alanine [cytoplasm]

164. L-alanine transport (reversible)
   H+ [cytoplasm] + L-alanine [cytoplasm] -> H+ [extracellular] + L-alanine [extracellular]
   Genes: BAP2 [YBR068C] or AGP1 [YCL025C] or BAP3 [YDR046C] or GAP1 [YKR039W] or TAT2 [YOL020W] or PUT4 [W0TD04_KLUMD] or DIP5 [W0TDE1_KLUMD]

165. L-alanine transport
   H+ [extracellular] + L-alanine [extracellular] -> H+ [cytoplasm] + L-alanine [cytoplasm]
   Genes: BAP2 [YBR068C] or AGP1 [YCL025C] or BAP3 [YDR046C] or GAP1 [YKR039W] or TAT2 [YOL020W] or PUT4 [W0TD04_KLUMD] or DIP5 [W0TDE1_KLUMD]

166. 4-aminobutanoate:pyruvate aminotransferase (reversible), EC 2.6.1.96
   L-alanine + succinic semialdehyde -> gamma-aminobutyrate + pyruvate  (cytoplasm)
   Genes: W0T7E3_KLUMD

167. 4-Aminobutyraldehyde:NAD+ oxidoreductase (reversible), EC 1.2.1.3
   gamma-aminobutyrate + 2 H+ + NADPH -> 4-aminobutanal + H2O + NADP(+)  (cytoplasm)
   Genes: HFD1 [W0T710_KLUMD]

168. 4-aminobutanal transport
   4-aminobutanal [cytoplasm] -> 4-aminobutanal [mitochondrion]

169. 4-aminobutanal transport (reversible)
   4-aminobutanal [mitochondrion] -> 4-aminobutanal [cytoplasm]

170. 4-aminobutanal:NAD+ 1-oxidoreductase; 4-aminobutyraldehyde:NAD+ oxidoreductase, EC 1.2.1.3
   4-aminobutanal + H2O + NAD -> gamma-aminobutyrate + 2 H+ + NADH  (cytoplasm)
   Genes: HFD1 [W0T710_KLUMD]

171. Pyridoxine:NADP+ 4-oxidoreductase, EC 1.1.1.65
   NADP(+) + pyridoxine -> H+ + NADPH + pyridoxal  (cytoplasm)
   Genes: YPR127W [W0T8A2_KLUMD]

172. Pyridoxine:NADP+ 4-oxidoreductase (reversible), EC 1.1.1.65
   H+ + NADPH + pyridoxal -> NADP(+) + pyridoxine  (cytoplasm)
   Genes: YPR127W [W0T8A2_KLUMD]

173. 3-Oxopropanoate:NADP+ oxidoreductase (decarboxylating, CoA-acetylating), EC 1.2.1.-, 1.2.1.18
   CoA + NADP(+) + 3-oxopropanoate -> acetyl-CoA + CO2 + NADPH  (cytoplasm)

174. alcohol acetyltransferase (2-methylbutanol), EC 2.3.1.84
   2-methylbutanol + acetyl-CoA -> 2-methylbutyl acetate + CoA  (cytoplasm)
   Genes: ATF2 [W0T8X1_KLUMD] or ATF1 [YOR377W]

175. 2-methylbutyl transport
   2-methylbutyl acetate [cytoplasm] -> 2-methylbutyl acetate [extracellular]

176. alcohol acetyltransferase (ethanol), EC 2.3.1.84
   acetyl-CoA + ethanol -> CoA + ethyl acetate  (cytoplasm)
   Genes: ATF2 [W0T8X1_KLUMD] or ATF1 [YOR377W]

177. ethyl acetate-hydrolyzing esterase, EC 3.1.-.-
   ethyl acetate + H2O -> acetate + ethanol + H+  (cytoplasm)
   Genes: IAH1 [W0T616_KLUMD]

178. acetate transport
   acetate [cytoplasm] -> acetate [extracellular]
   Genes: ADY2 [W0T4M1_KLUMD]

179. acetate transport (reversible)
   acetate [extracellular] -> acetate [cytoplasm]
   Genes: ADY2 [W0T4M1_KLUMD]

180. acetate transport
   acetate [cytoplasm] -> acetate [nucleus]

181. acetate transport (reversible)
   acetate [nucleus] -> acetate [cytoplasm]

182. Carboxylic ester hydrolases, EC 3.1.1.-, 3.1.1.2
   acetate + H+ + Hydroquinone -> H2O + 4-hydroxyphenyl acetate  (cytoplasm)

183. acetate transport
   acetate [cytoplasm] -> acetate [endoplasmic reticulum]

184. acetate transport (reversible)
   acetate [endoplasmic reticulum] -> acetate [cytoplasm]

185. N-Acyl-Aliphatic-L-Amino Acid Amidohydrolase (reversible), EC 3.5.1.14
   acetate + L-methionine -> H2O + N(alpha)-acetyl-L-methionine  (cytoplasm)

186. N-Acyl-Aliphatic-L-Amino Acid Amidohydrolase, EC 3.5.1.14
   H2O + N(alpha)-acetyl-L-methionine -> acetate + L-methionine  (cytoplasm)

187. L-methionine:thioredoxin-disulfide S-oxidoreductase, EC 1.8.4.11
   H2O + L-methionine + TRX1 disulphide -> TRX1 + L-methionine (S)-S-oxide  (cytoplasm)
   Genes: MXR1 [W0TD03_KLUMD]

188. hydrogen peroxide reductase (thioredoxin), EC 1.11.1.15
   hydrogen peroxide + TRX1 -> 2 H2O + TRX1 disulphide  (cytoplasm)
   Genes: (TSA2 [YDR453C] and TRX2 [W0TE88_KLUMD]) or (TSA2 [YDR453C] and TRX1 [YLR043C])

189. oxidized thioredoxin transport
   TRX1 disulphide [cytoplasm] -> TRX1 disulphide [peroxisome]

190. oxidized thioredoxin transport (reversible)
   TRX1 disulphide [peroxisome] -> TRX1 disulphide [cytoplasm]

191. L-methionine:oxidized-thioredoxin S-oxidoreductase, EC 1.8.4.14
   H2O + L-methionine + TRX1 disulphide -> TRX1 + L-Methionine S-oxide  (cytoplasm)
   Genes: YKL069W [W0TAB3_KLUMD]

192. ribonucleoside-triphosphate reductase (ATP)
   ATP + TRX1 -> dATP + H2O + TRX1 disulphide  (cytoplasm)
   Genes: TRX2 [W0TE88_KLUMD]

193. dATP deamination
   dATP + H+ + H2O -> ammonium + dITP  (cytoplasm)

194. Inosine triphosphate pyrophosphatase (ITPase) (Inosine triphosphatase) (EC 3.6.1.9) (Hydroxylaminopurine sensitivity protein 1) (Non-canonical purine NTP pyrophosphatase) (Non-standard purine NTP pyrophosphatase) (Nucleoside-triphosphate diphosphatase) (Nucleoside-triphosphate pyrophosphatase) (NTPase) (No1)
   dATP + H2O + 6.1866e-07 prot_W0T6V3 -> dAMP + diphosphate + H+  (cytoplasm)
   Genes: HAM1 [W0T6V3_KLUMD]

195. 5'-nucleotidase (dAMP)
   dAMP + H2O -> 2'-deoxyadenosine + phosphate  (cytoplasm)

196. DNA pseudoreaction
   0.00486206 dAMP + 0.00324138 dCMP + 0.00324138 dGMP + 0.00486206 dTMP -> DNA  (cytoplasm)

197. deoxyadenylate kinase (No1)
   ATP + dAMP + 1.1111e-05 prot_W0TDU0 -> ADP + dADP  (cytoplasm)
   Genes: FAP7 [W0TDU0_KLUMD]

198. dADP transport
   dADP [cytoplasm] -> dADP [nucleus]

199. dADP transport (reversible)
   dADP [nucleus] -> dADP [cytoplasm]

200. dADP deamination
   dADP + H+ + H2O -> ammonium + dIDP  (cytoplasm)

201. deoxyadenylate kinase (reversible) (No1)
   ADP + dADP + 3.5476e-07 prot_W0TDU0 -> ATP + dAMP  (cytoplasm)
   Genes: FAP7 [W0TDU0_KLUMD]

202. Endopolyphosphatase (EC 3.6.1.10) (Deoxyadenosine triphosphate phosphohydrolase) (dATP phosphohydrolase) (EC 3.6.1.-) (Exopolyphosphatase) (EC 3.6.1.11) (Phosphate metabolism protein 5) (No1)
   dATP + H2O + 1.8057e-09 prot_W0TEQ7 -> dADP + H+ + phosphate  (cytoplasm)
   Genes: PPN1 [W0TEQ7_KLUMD]

203. TRX1 disulphide transport
   TRX1 disulphide [cytoplasm] -> TRX1 disulphide [nucleus]

204. TRX1 disulphide transport (reversible)
   TRX1 disulphide [nucleus] -> TRX1 disulphide [cytoplasm]

205. ribonucleoside-triphosphate reductase (CTP)
   CTP + TRX1 -> dCTP + H2O + TRX1 disulphide  (cytoplasm)
   Genes: TRX2 [W0TE88_KLUMD]

206. ribonucleoside-triphosphate reductase (GTP)
   GTP + TRX1 -> dGTP + H2O + TRX1 disulphide  (cytoplasm)
   Genes: TRX2 [W0TE88_KLUMD]

207. nucleoside-triphosphatase (dGTP)
   dGTP + H2O -> dGDP + H+ + phosphate  (cytoplasm)

208. dGDP transport
   dGDP [cytoplasm] -> dGDP [nucleus]

209. dGDP transport (reversible)
   dGDP [nucleus] -> dGDP [cytoplasm]

210. nucleoside-diphosphatase (dGDP)
   dGDP + H2O -> dGMP + H+ + phosphate  (cytoplasm)

211. 5'-nucleotidase (dGMP)
   dGMP + H2O -> 2'-deoxyguanosine + phosphate  (cytoplasm)

212. 2'-Deoxyguanosine 5'-triphosphate diphosphohydrolase (No1)
   dGTP + H2O + 6.1866e-07 prot_W0T6V3 -> dGMP + diphosphate + H+  (cytoplasm)
   Genes: HAM1 [W0T6V3_KLUMD]

213. ribonucleoside-triphosphate reductase (UTP)
   UTP + TRX1 -> dUTP + H2O + TRX1 disulphide  (cytoplasm)
   Genes: TRX2 [W0TE88_KLUMD]

214. reduced thioredoxin transport
   TRX1 [cytoplasm] -> TRX1 [peroxisome]

215. reduced thioredoxin transport (reversible)
   TRX1 [peroxisome] -> TRX1 [cytoplasm]

216. L-methionine:thioredoxin-disulfide S-oxidoreductase (reversible), EC 1.8.4.11
   TRX1 + L-methionine (S)-S-oxide -> H2O + L-methionine + TRX1 disulphide  (cytoplasm)
   Genes: MXR1 [W0TD03_KLUMD]

217. L-methionine transport, vacuoluar
   L-methionine [cytoplasm] -> L-methionine [vacuole]

218. L-methionine transport, vacuoluar (reversible)
   L-methionine [vacuole] -> L-methionine [cytoplasm]

219. L-methionine transport (reversible)
   H+ [cytoplasm] + L-methionine [cytoplasm] -> H+ [extracellular] + L-methionine [extracellular]
   Genes: BAP2 [YBR068C] or AGP1 [YCL025C] or BAP3 [YDR046C] or GNP1 [W0TF03_KLUMD] or MUP1 [W0T8K7_KLUMD] or MUP3 [W0TGF6_KLUMD] or GAP1 [YKR039W]

220. L-methionine transport
   H+ [extracellular] + L-methionine [extracellular] -> H+ [cytoplasm] + L-methionine [cytoplasm]
   Genes: BAP2 [YBR068C] or AGP1 [YCL025C] or BAP3 [YDR046C] or GNP1 [W0TF03_KLUMD] or MUP1 [W0T8K7_KLUMD] or MUP3 [W0TGF6_KLUMD] or GAP1 [YKR039W]

221. Methionine aminopeptidase 2 (MAP 2) (MetAP 2) (EC 3.4.11.18) (Peptidase M) (reversible) (arm)
   L-methionine + L-alanine -> pmet_r_4156_REV  (vacuole)
   Genes: MAP2 [W0TG09_KLUMD] or MAP1 [W0TCR7_KLUMD]

222. Methionine aminopeptidase 2 (MAP 2) (MetAP 2) (EC 3.4.11.18) (Peptidase M) (reversible) (No1)
   1.177e-05 prot_W0TG09 [cytoplasm] + pmet_r_4156_REV [vacuole] -> H2O [vacuole] + Met-Ala [vacuole]
   Genes: MAP2 [W0TG09_KLUMD]

223. Met-Ala transport via proton symport (cytosol to vacuole) (reversible)
   H+ [vacuole] + Met-Ala [vacuole] -> H+ [cytoplasm] + Met-Ala [cytoplasm]

224. Met-Ala transport via proton symport (cytosol to vacuole)
   H+ [cytoplasm] + Met-Ala [cytoplasm] -> H+ [vacuole] + Met-Ala [vacuole]

225. Methionine aminopeptidase 2 (MAP 2) (MetAP 2) (EC 3.4.11.18) (Peptidase M) (arm)
   H2O + Met-Ala -> pmet_r_4156  (vacuole)
   Genes: MAP2 [W0TG09_KLUMD] or MAP1 [W0TCR7_KLUMD]

226. Methionine aminopeptidase 2 (MAP 2) (MetAP 2) (EC 3.4.11.18) (Peptidase M) (No1)
   pmet_r_4156 [vacuole] + 1.177e-05 prot_W0TG09 [cytoplasm] -> L-methionine [vacuole] + L-alanine [vacuole]
   Genes: MAP2 [W0TG09_KLUMD]

227. Methionine aminopeptidase 2 (MAP 2) (MetAP 2) (EC 3.4.11.18) (Peptidase M) (No2)
   pmet_r_4156 [vacuole] + 1.177e-05 prot_W0TCR7 [cytoplasm] -> L-methionine [vacuole] + L-alanine [vacuole]
   Genes: MAP1 [W0TCR7_KLUMD]

228. Met-Ala transport via proton symport (extracellular to cytosol) (reversible)
   H+ [cytoplasm] + Met-Ala [cytoplasm] -> H+ [extracellular] + Met-Ala [extracellular]
   Genes: DAL5 [W0TEB3_KLUMD] or PTR2 [W0TJ94_KLUMD]

229. Met-Ala transport via proton symport (extracellular to cytosol)
   H+ [extracellular] + Met-Ala [extracellular] -> H+ [cytoplasm] + Met-Ala [cytoplasm]
   Genes: DAL5 [W0TEB3_KLUMD] or PTR2 [W0TJ94_KLUMD]

230. Methionine aminopeptidase 2 (MAP 2) (MetAP 2) (EC 3.4.11.18) (Peptidase M) (reversible) (No2)
   1.177e-05 prot_W0TCR7 [cytoplasm] + pmet_r_4156_REV [vacuole] -> H2O [vacuole] + Met-Ala [vacuole]
   Genes: MAP1 [W0TCR7_KLUMD]

231. L-methionine:oxidized-thioredoxin S-oxidoreductase (reversible), EC 1.8.4.14
   TRX1 + L-Methionine S-oxide -> H2O + L-methionine + TRX1 disulphide  (cytoplasm)
   Genes: YKL069W [W0TAB3_KLUMD]

232. L-methionine S-oxide transport via diffusion (extracellular) (reversible)
   L-Methionine S-oxide [cytoplasm] -> L-Methionine S-oxide [extracellular]

233. L-methionine S-oxide transport via diffusion (extracellular)
   L-Methionine S-oxide [extracellular] -> L-Methionine S-oxide [cytoplasm]

234. N-Acetylmethionine transport via proton symport (reversible)
   H+ [cytoplasm] + N(alpha)-acetyl-L-methionine [cytoplasm] -> H+ [extracellular] + N(alpha)-acetyl-L-methionine [extracellular]